Organism: Penicillium roqueforti FM164. Proteins placed by automatic annotation (unreviewed entries).

Sub-pathway: FMN from riboflavin (ATP route)
Step 1 of 1: riboflavin kinase (EC 2.7.1.26). Genes: fmn1 (PROQFM164_S05g000183, W6QIX0)
  riboflavin + ATP = FMN + ADP + H(+) [RHEA:14357]

Pathway: FMN biosynthesis (cofactor biosynthesis) in Penicillium roqueforti FM164.
